Bostr.1460s0066 targets
Boechera stricta, PlantRegMap

Method: promoter scan with the factor's binding motif, no further support

Genes with the motif in their promoter (183):
Bostr.0124s0079, Bostr.0556s0127, Bostr.0556s0229, Bostr.0556s0299, Bostr.0556s0343, Bostr.0556s0555, Bostr.0556s0795, Bostr.0568s0117, Bostr.0568s0247, Bostr.0568s0285, Bostr.0568s0502, Bostr.0568s0505, Bostr.0568s0516, Bostr.0597s0061, Bostr.0597s0062, Bostr.0697s0086, Bostr.10040s0125, Bostr.10040s0128, Bostr.10040s0156, Bostr.10040s0259, Bostr.10040s0260, Bostr.10199s0023, Bostr.10273s0010, Bostr.10273s0270, Bostr.10273s0394,
Bostr.1040s0083, Bostr.10689s0086, Bostr.10689s0117, Bostr.12302s0047, Bostr.12302s0049, Bostr.12645s0029, Bostr.12659s0213, Bostr.13129s0046, Bostr.13129s0178, Bostr.13129s0179, Bostr.13158s0135, Bostr.13175s0084, Bostr.13208s0026, Bostr.13404s0084, Bostr.13671s0019, Bostr.13671s0047, Bostr.13671s0241, Bostr.13671s0443, Bostr.13671s0452, Bostr.13671s0473, Bostr.14419s0055, Bostr.1460s0131, Bostr.1460s0190, Bostr.15654s0039, Bostr.15697s0132,
Bostr.15697s0180, Bostr.15697s0204, Bostr.15697s0419, Bostr.15774s0037, Bostr.15774s0046, Bostr.15774s0084, Bostr.15774s0110, Bostr.15774s0130, Bostr.16335s0019, Bostr.16335s0053, Bostr.18351s0405, Bostr.18473s0035, Bostr.18473s0330, Bostr.18473s0388, Bostr.19046s0089, Bostr.19424s0019, Bostr.19424s0066, Bostr.19424s0169, Bostr.19424s0203, Bostr.19424s0436, Bostr.19424s0567, Bostr.19424s0612, Bostr.19424s0613, Bostr.19424s0628, Bostr.19424s0710,
Bostr.19424s1154, Bostr.20055s0008, Bostr.20129s0485, Bostr.2021s0098, Bostr.20903s0152, Bostr.20903s0209, Bostr.2128s0004, Bostr.2128s0085, Bostr.22157s0079, Bostr.22157s0109, Bostr.22157s0124, Bostr.22252s0128, Bostr.22252s0324, Bostr.23151s0002, Bostr.23794s0056, Bostr.23794s0570, Bostr.23794s0703, Bostr.23794s0762, Bostr.2392s0007, Bostr.24340s0018, Bostr.24513s0186, Bostr.25219s0501, Bostr.25219s0540, Bostr.25301s0002, Bostr.25463s0006,
Bostr.25463s0366, Bostr.25542s0221, Bostr.25542s0239, Bostr.2570s0086, Bostr.2570s0302, Bostr.2570s0337, Bostr.25993s0196, Bostr.25993s0282, Bostr.25993s0335, Bostr.25993s0418, Bostr.25993s0512, Bostr.26527s0023, Bostr.26527s0397, Bostr.26675s0121, Bostr.26675s0225, Bostr.26833s0292, Bostr.26833s0492, Bostr.26833s0662, Bostr.26833s0764, Bostr.26959s0027, Bostr.26959s0028, Bostr.26959s0116, Bostr.26959s0175, Bostr.26959s0260, Bostr.27991s0050,
Bostr.27991s0081, Bostr.28574s0001, Bostr.28625s0163, Bostr.28625s0239, Bostr.28625s0266, Bostr.2902s0356, Bostr.29344s0008, Bostr.29505s0031, Bostr.29514s0016, Bostr.29514s0040, Bostr.29514s0057, Bostr.2983s0066, Bostr.30057s0094, Bostr.30275s0004, Bostr.3125s0001, Bostr.3148s0135, Bostr.3148s0271, Bostr.3288s0209, Bostr.3877s0049, Bostr.5022s0063, Bostr.5224s0027, Bostr.5325s0045, Bostr.5325s0116, Bostr.5325s0117, Bostr.6251s0082,
Bostr.6251s0145, Bostr.6251s0156, Bostr.6758s0027, Bostr.6864s0065, Bostr.7128s0170, Bostr.7128s0310, Bostr.7128s0431, Bostr.7128s0655, Bostr.7200s0074, Bostr.7200s0093, Bostr.7200s0129, Bostr.7365s0013, Bostr.7365s0033, Bostr.7365s0037, Bostr.7867s0039, Bostr.7867s0083, Bostr.7867s0084, Bostr.7867s0165, Bostr.7867s0244, Bostr.7867s0537, Bostr.7867s0538, Bostr.7867s0638, Bostr.7867s0773, Bostr.7867s0842, Bostr.7867s0860,
Bostr.7867s1007, Bostr.7867s1224, Bostr.7867s1263, Bostr.7867s1322, Bostr.7867s1431, Bostr.7867s1508, Bostr.7903s0089, Bostr.7903s0136
